Organism: Kangiella profundi. Proteins placed by automatic annotation (unreviewed entries).

Sub-pathway: adenosylcobalamin from cob(II)yrinate a,c-diamide
Step 2 of 7: corrinoid adenosyltransferase (EC 2.5.1.17). Genes: CW740_04840 (A0A2K9A428)
  2 cob(II)yrinate a,c diamide + reduced [electron-transfer flavoprotein] + 2 ATP = 2 adenosylcob(III)yrinate a,c-diamide + 2 triphosphate + oxidized [electron-transfer flavoprotein] + 3 H(+) [RHEA:11528]
  2 cob(II)alamin + reduced [electron-transfer flavoprotein] + 2 ATP = 2 adenosylcob(III)alamin + 2 triphosphate + oxidized [electron-transfer flavoprotein] + 3 H(+) [RHEA:28671]

Not placed at a step:
Other members. Genes: CW740_03245 (A0A2K9B056)

Pathway: adenosylcobalamin biosynthesis (cofactor biosynthesis) in Kangiella profundi.
